Organism: Ktedonosporobacter rubrisoli. Proteins placed by automatic annotation (unreviewed entries).

Sub-pathway: isopentenyl diphosphate from 1-deoxy-D-xylulose 5-phosphate
Step 1 of 6: 1-deoxy-D-xylulose-5-phosphate reductoisomerase (EC 1.1.1.267). Genes: dxr (EPA93_21380, A0A4P6JT04)
  2-C-methyl-D-erythritol 4-phosphate + NADP(+) = 1-deoxy-D-xylulose 5-phosphate + NADPH + H(+) [RHEA:13717]
Step 2 of 6: 2-C-methyl-D-erythritol 4-phosphate cytidylyltransferase (EC 2.7.7.60). Genes: ispD (EPA93_22045, A0A4P6JSK9), ispD (EPA93_40770, A0A4P6K1D7)
  2-C-methyl-D-erythritol 4-phosphate + CTP + H(+) = 4-CDP-2-C-methyl-D-erythritol + diphosphate [RHEA:13429]
Step 3 of 6: 4-(cytidine 5'-diphospho)-2-C-methyl-D-erythritol kinase (EC 2.7.1.148). Genes: ispE (EPA93_41150, A0A4P6K1R8)
  4-CDP-2-C-methyl-D-erythritol + ATP = 4-CDP-2-C-methyl-D-erythritol 2-phosphate + ADP + H(+) [RHEA:18437]
Step 4 of 6: 2-C-methyl-D-erythritol 2,4-cyclodiphosphate synthase (EC 4.6.1.12). Genes: ispF (EPA93_40765, A0A4P6K3B6)
  4-CDP-2-C-methyl-D-erythritol 2-phosphate = 2-C-methyl-D-erythritol 2,4-cyclic diphosphate + CMP [RHEA:23864]
Step 5 of 6: (E)-4-hydroxy-3-methylbut-2-enyl-diphosphate synthase (flavodoxin) (EC 1.17.7.3). Genes: ispG (EPA93_21370, A0A4P6K6I0)
  (2E)-4-hydroxy-3-methylbut-2-enyl diphosphate + oxidized [flavodoxin] + H2O + 2 H(+) = 2-C-methyl-D-erythritol 2,4-cyclic diphosphate + reduced [flavodoxin] [RHEA:43604]
Step 6 of 6: 4-hydroxy-3-methylbut-2-enyl diphosphate reductase (EC 1.17.7.4). Genes: ispH (EPA93_35050, A0A4P6JYM8)
  dimethylallyl diphosphate + 2 oxidized [2Fe-2S]-[ferredoxin] + H2O = (2E)-4-hydroxy-3-methylbut-2-enyl diphosphate + 2 reduced [2Fe-2S]-[ferredoxin] + 2 H(+) [RHEA:24825]
  isopentenyl diphosphate + 2 oxidized [2Fe-2S]-[ferredoxin] + H2O = (2E)-4-hydroxy-3-methylbut-2-enyl diphosphate + 2 reduced [2Fe-2S]-[ferredoxin] + 2 H(+) [RHEA:24488]

Pathway: isopentenyl diphosphate biosynthesis via DXP pathway (isoprenoid biosynthesis) in Ktedonosporobacter rubrisoli.
